Pyruvate fermentation to lactate in Oryza sativa Japonica Group

Class: Fermentation. Proteins placed by automatic annotation (unreviewed entries).

Sub-pathway: (S)-lactate from pyruvate
Step 1 of 1: L-lactate dehydrogenase (EC 1.1.1.27). Genes: Os02g0105400 (Q0E4Q5), Os06g0104900 (Q9LWZ6), Q9ZRJ5
  (S)-lactate + NAD(+) = pyruvate + NADH + H(+) [RHEA:23444]

Not placed at a step:
Other members. Genes: B7EUD3, B7EZE6, Os02g0105400 (A0A0P0VDT8)
